Arginine biosynthesis - Parasphingorhabdus halotolerans
KEGG pathway phao00220
Organism: Parasphingorhabdus halotolerans (Prokaryotes > Bacteria > Alphaproteobacteria > Parasphingorhabdus)
The steps and any description are KEGG's general ones. This genome's genes are matched to them by orthology.
Class: Metabolism > Amino acid metabolism

Ornithine biosynthesis, glutamate => ornithine (module M00028, complete in this genome)
(1) L-Glutamate => N-Acetyl-L-glutamate. Acetyl-CoA + L-Glutamate <=> CoA + N-Acetyl-L-glutamate (R00259, EC 2.3.1.1). Catalysed by glutamate N-acetyltransferase / amino-acid N-acetyltransferase: argJ (HF685_01410).
(2) N-Acetyl-L-glutamate => N-Acetyl-L-glutamate 5-phosphate. ATP + N-Acetyl-L-glutamate <=> ADP + N-Acetyl-L-glutamate 5-phosphate (R02649, EC 2.7.2.8). Catalysed by acetylglutamate kinase: argB (HF685_15270).
(3) N-Acetyl-L-glutamate 5-phosphate => N-Acetyl-L-glutamate 5-semialdehyde. N-Acetyl-L-glutamate 5-semialdehyde + Orthophosphate + NADP+ <=> N-Acetyl-L-glutamate 5-phosphate + NADPH + H+ (R03443, EC 1.2.1.38). Catalysed by N-acetyl-gamma-glutamyl-phosphate reductase: argC (HF685_14685).
(4) N-Acetyl-L-glutamate 5-semialdehyde => N-Acetylornithine. N-Acetylornithine + 2-Oxoglutarate <=> N-Acetyl-L-glutamate 5-semialdehyde + L-Glutamate (R02283, EC 2.6.1.11). Catalysed by acetylornithine/N-succinyldiaminopimelate aminotransferase: HF685_03480.
(5) N-Acetylornithine => L-Ornithine. N-Acetylornithine + H2O <=> Acetate + L-Ornithine (R00669, EC 3.5.1.16). Catalysed by acetylornithine deacetylase: argE (HF685_12665). Alternatively: N-Acetylornithine + L-Glutamate <=> L-Ornithine + N-Acetyl-L-glutamate (R02282, EC 2.3.1.35). Catalysed by glutamate N-acetyltransferase / amino-acid N-acetyltransferase: argJ.

Arginine biosynthesis, ornithine => arginine (module M00844, complete in this genome)
(1) Carbamoyl phosphate + L-Ornithine => L-Citrulline. Carbamoyl phosphate + L-Ornithine <=> Orthophosphate + L-Citrulline (R01398, EC 2.1.3.3). Catalysed by ornithine carbamoyltransferase: argF (HF685_03475).
(2) L-Citrulline + L-Aspartate => N-(L-Arginino)succinate. ATP + L-Citrulline + L-Aspartate <=> AMP + Diphosphate + N-(L-Arginino)succinate (R01954, EC 6.3.4.5). Catalysed by argininosuccinate synthase: HF685_04425.
(3) N-(L-Arginino)succinate => L-Arginine + Fumarate. N-(L-Arginino)succinate <=> Fumarate + L-Arginine (R01086, EC 4.3.2.1). Catalysed by argininosuccinate lyase: argH (HF685_09205).

Ornithine-ammonia cycle (module M00978, partly present)
(1) Ammonia => L-Glutamine. ATP + L-Glutamate + Ammonia <=> ADP + Orthophosphate + L-Glutamine (R00253, EC 6.3.1.2). Catalysed by glutamine synthetase: glnA (HF685_12505).
(2) L-Glutamine => Carbamoyl phosphate. 2 ATP + L-Glutamine + HCO3- + H2O <=> 2 ADP + Orthophosphate + L-Glutamate + Carbamoyl phosphate (R00575, EC 6.3.5.5). Catalysed by carbamoyl-phosphate synthase small subunit: carA (HF685_01730).
(3) Carbamoyl phosphate => L-Citrulline. Reaction R01398 (argF), as in step 1 of module M00844.
(4) L-Citrulline => N-(L-Arginino)succinate. Reaction R01954 (HF685_04425), as in step 2 of module M00844.
(5) N-(L-Arginino)succinate => L-Arginine. Reaction R01086 (argH), as in step 3 of module M00844.
(6) L-Arginine => CO2 + Ammonia. Reaction R13308. No gene is listed for this step.

Further reactions
N-Acetyl-L-citrulline => L-Citrulline. N-Acetyl-L-citrulline + H2O <=> Acetate + L-Citrulline (R09107, EC 3.5.1.16). Catalysed by acetylornithine deacetylase: argE.
L-Glutamate <=> Ammonia. L-Glutamate + NAD+ + H2O <=> 2-Oxoglutarate + Ammonia + NADH + H+ (R00243, EC 1.4.1.2). Catalysed by glutamate dehydrogenase: HF685_09690.
L-Glutamate <=> Ammonia. L-Glutamate + NADP+ + H2O <=> 2-Oxoglutarate + Ammonia + NADPH + H+ (R00248, EC 1.4.1.4). Catalysed by glutamate dehydrogenase (NADP+): gdhA (HF685_07880).
L-Glutamine => Ammonia. L-Glutamine + H2O <=> L-Glutamate + Ammonia (R00256, EC 3.5.1.2, 6.3.5.5). Catalysed by carbamoyl-phosphate synthase small subunit: carA; phosphoribosylformylglycinamidine synthase subunit PurQ / glutaminase: purQ (HF685_08870).
2-Oxoglutarate => L-Glutamate. L-Aspartate + 2-Oxoglutarate <=> Oxaloacetate + L-Glutamate (R00355, EC 2.6.1.1). Catalysed by aspartate aminotransferase: HF685_06150.

Modules complete in this genome
Ornithine biosynthesis, glutamate => ornithine (M00028)
Arginine biosynthesis, ornithine => arginine (M00844)
